N(7)-methylguanine-tRNA biosynthesis in Pistricoccus aurantiacus

Class: tRNA modification. Proteins placed by automatic annotation (unreviewed entries).

Member: tRNA (guanine(46)-N(7))-methyltransferase (EC 2.1.1.33). Genes: trmB (FGL86_04895, A0A5B8SMY0)
  guanosine(46) in tRNA + S-adenosyl-L-methionine = N(7)-methylguanosine(46) in tRNA + S-adenosyl-L-homocysteine [RHEA:42708]
